Galactose metabolism - Nissabacter sp. SGAir0207
KEGG pathway nig00052
Organism: Nissabacter sp. SGAir0207 (Prokaryotes > Bacteria > Enterobacteria > Nissabacter)
Derived from the reference map by orthology, which does not show that the pathway is active here.
Class: Metabolism > Carbohydrate metabolism

Galactose degradation, Leloir pathway, galactose => alpha-D-glucose-1P (module M00632, complete in this genome):
1. D-Galactose <=> alpha-D-Galactose (R10619, EC 5.1.3.3). Catalysed by aldose 1-epimerase: galM (C1N62_11740), C1N62_08740.
2. alpha-D-Galactose => alpha-D-Galactose 1-phosphate. ATP + alpha-D-Galactose <=> ADP + alpha-D-Galactose 1-phosphate (R01092, EC 2.7.1.6). Catalysed by galactokinase: C1N62_11735.
3. alpha-D-Galactose 1-phosphate + UDP-glucose <=> UDP-alpha-D-galactose + D-Glucose 1-phosphate. UDP-glucose + alpha-D-Galactose 1-phosphate <=> D-Glucose 1-phosphate + UDP-alpha-D-galactose (R00955, EC 2.7.7.12). Catalysed by UDPglucose--hexose-1-phosphate uridylyltransferase: C1N62_11730.
4. UDP-alpha-D-galactose <=> UDP-glucose. UDP-glucose <=> UDP-alpha-D-galactose (R00291, EC 5.1.3.2). Catalysed by UDP-glucose 4-epimerase: galE (C1N62_06380).

Further reactions:
D-Tagatose 6-phosphate <=> D-Tagatose 1,6-bisphosphate. D-Tagatose 6-phosphate + ATP <=> D-Tagatose 1,6-bisphosphate + ADP (R03236, EC 2.7.1.11). Catalysed by 6-phosphofructokinase 1: pfkA (C1N62_16930).
D-Tagatose 1,6-bisphosphate <=> Glycerone phosphate + D-Glyceraldehyde 3-phosphate (R01069, EC 4.1.2.40). Catalysed by tagatose 1,6-diphosphate aldolase GatY/KbaY: C1N62_12295; D-tagatose-1,6-bisphosphate aldolase subunit GatZ/KbaZ: C1N62_12270.
D-Tagatose 6-phosphate <=> D-Tagatose 1,6-bisphosphate. CTP + D-Tagatose 6-phosphate <=> CDP + D-Tagatose 1,6-bisphosphate (R03237, EC 2.7.1.11). Catalysed by 6-phosphofructokinase 1: pfkA.
D-Tagatose 6-phosphate <=> D-Tagatose 1,6-bisphosphate. UTP + D-Tagatose 6-phosphate <=> UDP + D-Tagatose 1,6-bisphosphate (R03238, EC 2.7.1.11). Catalysed by 6-phosphofructokinase 1: pfkA.
D-Tagatose 6-phosphate <=> D-Tagatose 1,6-bisphosphate. ITP + D-Tagatose 6-phosphate <=> IDP + D-Tagatose 1,6-bisphosphate (R03239, EC 2.7.1.11). Catalysed by 6-phosphofructokinase 1: pfkA.
Galactitol => Galactitol 1-phosphate. Galactitol + Protein N(pi)-phospho-L-histidine <=> Galactitol 1-phosphate + Protein histidine (R05570, EC 2.7.1.200). Catalysed by galactitol PTS system EIIA component: C1N62_12275, C1N62_18455; galactitol PTS system EIIB component: C1N62_12280, C1N62_18460; galactitol PTS system EIIC component: C1N62_12285, C1N62_18465.
Galactitol 1-phosphate => D-Tagatose 6-phosphate. Galactitol 1-phosphate + NAD+ <=> D-Tagatose 6-phosphate + NADH + H+ (R05571, EC 1.1.1.251). Catalysed by galactitol-1-phosphate 5-dehydrogenase: C1N62_12290.
Lactose => alpha-D-Glucose + D-Galactose. Lactose + H2O <=> alpha-D-Glucose + D-Galactose (R01678, EC 3.2.1.23). Catalysed by beta-galactosidase: lacZ (C1N62_05655).
alpha-D-Glucose <=> alpha-D-Glucose 6-phosphate. ATP + alpha-D-Glucose <=> ADP + alpha-D-Glucose 6-phosphate (R01786, EC 2.7.1.2). Catalysed by glucokinase: C1N62_04615; glucokinase: C1N62_19125.
Galactan => D-Galactose. Galactan + H2O <=> D-Galactose + Galactan (R01105, EC 3.2.1.23). Catalysed by beta-galactosidase: lacZ.
alpha-D-Galactosyl-(1->3)-1D-myo-inositol <=> D-Galactose + myo-Inositol. alpha-D-Galactosyl-(1->3)-1D-myo-inositol + H2O <=> myo-Inositol + D-Galactose (R01194, EC 3.2.1.22). Catalysed by alpha-galactosidase: C1N62_00100.
Raffinose => Sucrose. Raffinose + H2O <=> D-Galactose + Sucrose (R01103, EC 3.2.1.22). Catalysed by alpha-galactosidase: C1N62_00100.
Sucrose => D-Glucose + D-Fructose. Sucrose + H2O <=> D-Fructose + D-Glucose (R00801, EC 3.2.1.20). Catalysed by alpha-glucosidase: C1N62_11165, C1N62_12960.
Melibiose => D-Galactose + D-Glucose. Melibiose + H2O <=> D-Galactose + D-Glucose (R01101, EC 3.2.1.22). Catalysed by alpha-galactosidase: C1N62_00100.
Stachyose => D-Galactose + Raffinose. Stachyose + H2O <=> Raffinose + D-Galactose (R03634, EC 3.2.1.22). Catalysed by alpha-galactosidase: C1N62_00100.
D-Gal alpha 1->6D-Gal alpha 1->6D-Glucose => Melibiose + D-Galactose. D-Gal alpha 1->6D-Gal alpha 1->6D-Glucose + H2O <=> D-Galactose + Melibiose (R05549, EC 3.2.1.22). Catalysed by alpha-galactosidase: C1N62_00100.
D-Glucose 1-phosphate <=> UDP-glucose. UTP + D-Glucose 1-phosphate <=> Diphosphate + UDP-glucose (R00289, EC 2.7.7.9). Catalysed by UTP--glucose-1-phosphate uridylyltransferase: galU (C1N62_09075), galU (C1N62_06350), galU (C1N62_06355), galU (C1N62_06385).
D-Glucose 1-phosphate <=> alpha-D-Glucose 6-phosphate (R00959, EC 5.4.2.2). Catalysed by phosphoglucomutase: C1N62_11995.
3-beta-D-Galactosyl-sn-glycerol <=> Glycerol + D-Galactose. 3-beta-D-Galactosyl-sn-glycerol + H2O <=> D-Galactose + Glycerol (R01104, EC 3.2.1.22). Catalysed by alpha-galactosidase: C1N62_00100.
Epimelibiose <=> D-Mannose + D-Galactose. Epimelibiose + H2O <=> D-Mannose + D-Galactose (R01329, EC 3.2.1.22). Catalysed by alpha-galactosidase: C1N62_00100.
Melibiitol <=> D-Sorbitol + D-Galactose. Melibiitol + H2O <=> D-Sorbitol + D-Galactose (R02926, EC 3.2.1.22). Catalysed by alpha-galactosidase: C1N62_00100.
D-Galactosamine 6-phosphate => D-Tagatose 6-phosphate. D-Galactosamine 6-phosphate + H2O <=> D-Tagatose 6-phosphate + Ammonia (R08365, EC 3.5.99.-). Catalysed by D-galactosamine 6-phosphate deaminase/isomerase: C1N62_16005.

Modules complete in this genome:
Galactose degradation, Leloir pathway, galactose => alpha-D-glucose-1P (M00632)
UDP-Gal biosynthesis, Gal => UDP-Gal (M00554)
